Clusters of the STRING functional association network
Organism: Caenorhabditis elegans
Each line gives the genes, then the name.

B0491.1, dpm-3, F38E1.9, pigv-1, dpm-1 -> Mannosyltransferase complex, and Dolichol metabolic process
B0024.13, algn-11, C08B11.8, C08H9.3, C14A4.3, algn-2, F37B12.3, H43I07.3, K09E4.2, algn-14, algn-13, T01G1.4, algn-1, Y56A3A.36, algn-7, ZC513.5, ZK180.3 -> Oligosaccharide-lipid intermediate biosynthetic process, and Synthesis of Dolichyl-phosphate
algn-11, C08B11.8, C08H9.3, C14A4.3, algn-2, H43I07.3, K09E4.2, algn-14, algn-13, algn-1, algn-7, ZC513.5 -> Oligosaccharide-lipid intermediate biosynthetic process, and Mannosyltransferase activity
C08B11.8, C08H9.3, C14A4.3, H43I07.3, K09E4.2, ZC513.5 -> Glycosyl transferase, ALG6/ALG8, and GPI mannosyltransferase
algn-11, algn-2, algn-14, algn-13, algn-1, algn-7 -> Oligosaccharide-lipid intermediate biosynthetic process
gly-13, bre-3, gly-20, fut-8, hex-2, mans-2, gly-2, mans-1, fut-2, F08A8.5, F35E12.10, gly-12, aman-2, fut-3, rib-2, fut-1, fut-4, gly-14, galt-1, M70.4, gana-1, mans-3, fut-5, fut-6, bre-5, hex-1, hex-3, bre-2, hex-4, hex-5, bre-4, mans-4 -> Various types of N-glycan biosynthesis, and Insecticide resistance
gly-13, gly-20, fut-8, hex-2, mans-2, gly-2, mans-1, fut-2, gly-12, aman-2, fut-3, rib-2, fut-1, fut-4, gly-14, galt-1, M70.4, gana-1, mans-3, fut-5, fut-6, hex-1, hex-3, hex-4, hex-5, mans-4 -> Various types of N-glycan biosynthesis, and Fucosyltransferase, N-terminal
fut-8, hex-2, gly-2, fut-2, fut-3, rib-2, fut-1, fut-4, galt-1, gana-1, fut-5, fut-6, hex-1, hex-3, hex-4, hex-5 -> Fucosyltransferase, N-terminal, and N-acetyl-beta-D-galactosaminidase activity
fut-8, hex-2, rib-2, fut-1, galt-1, gana-1, fut-6, hex-1, hex-3, hex-4, hex-5 -> N-acetyl-beta-D-galactosaminidase activity, and Fucosyltransferase, N-terminal
fut-8, hex-2, rib-2, fut-1, galt-1, hex-4 -> Mixed, incl. beta-N-acetylgalactosaminidase activity, and Exostosin-like
gly-2, fut-2, fut-3, fut-4, fut-5 -> Fucosyltransferase, N-terminal, and N-Glycan antennae elongation
gly-13, gly-20, gly-12, aman-2, gly-14, M70.4 -> GNT-I family, and Reactions specific to the complex N-glycan synthesis pathway
his-45, his-47, his-48, his-35, nap-1, his-51, his-54, his-53, his-52, his-49, his-44, his-43, his-42, his-32, his-31, his-33, his-34, his-64, his-63, his-30, his-71, his-6, his-7, his-55, his-61, his-59, his-62, his-65, his-40, his-19, his-22, his-27, his-21, his-20, his-17, his-4, his-2, his-68, his-26, his-16, his-9, his-10, his-12, his-13, his-14, his-15 -> Nucleosome
his-45, his-47, his-48, his-35, nap-1, his-51, his-53, his-52, his-49, his-43, his-42, his-32, his-31, his-33, his-34, his-64, his-63, his-30, his-71, his-6, his-7, his-55, his-61, his-59, his-62, his-65, his-40, his-19, his-22, his-27, his-21, his-20, his-17, his-4, his-2, his-68, his-16, his-9, his-12, his-13, his-15 -> Nucleosome
bre-3, F08A8.5, bre-5, bre-2, bre-4 -> Insecticide resistance
psd-1, C03H5.4, pld-1, C07E3.9, mboa-4, cdgs-1, C34C6.4, paf-2, mboa-3, acl-6, F09G2.8, plpp-1.3, mboa-7, crls-1, acl-11, plc-1, tbc-3, dgk-4, F45E1.4, dgk-2, ipla-2, gpdh-1, acl-4, F52C9.3, plpp-1.1, dgk-3, bus-18, acl-1, mboa-2, lpin-1, dgk-5, K07B1.4, gpdh-2, ipla-1, M05B5.4, acl-5, mboa-6, T05C3.6, acl-8, acl-2, pssy-2, plpp-1.2, paf-1, ipla-3, pisy-1, pgs-1, cept-2, pssy-1, ZK370.4, acl-9, acl-3 -> Glycerophospholipid metabolism, and Phosphatidylinositol catabolic process
his-45, his-48, his-49, his-43, his-42, his-32, his-31, his-64, his-63, his-30, his-71, his-6, his-55, his-61, his-59, his-62, his-40, his-27, his-17, his-2, his-9, his-13 -> Nucleosome
mboa-4, cdgs-1, mboa-3, acl-6, plpp-1.3, crls-1, acl-11, plc-1, dgk-4, dgk-2, gpdh-1, acl-4, F52C9.3, plpp-1.1, dgk-3, bus-18, acl-1, mboa-2, lpin-1, dgk-5, K07B1.4, gpdh-2, acl-5, acl-2, plpp-1.2, pisy-1, pgs-1, cept-2, acl-9, acl-3 -> Glycerolipid metabolism, and CDP-alcohol phosphatidyltransferase activity
mboa-4, mboa-3, acl-6, plpp-1.3, acl-11, plc-1, dgk-4, dgk-2, gpdh-1, acl-4, F52C9.3, plpp-1.1, dgk-3, bus-18, acl-1, mboa-2, lpin-1, dgk-5, K07B1.4, gpdh-2, acl-5, acl-2, plpp-1.2, acl-9, acl-3 -> Glycerolipid metabolism
mboa-4, mboa-3, acl-6, acl-11, gpdh-1, acl-4, F52C9.3, acl-1, gpdh-2, acl-5, acl-2, acl-9 -> Phosphate acyltransferases, and NADH oxidation
mboa-4, mboa-3, acl-1, acl-2, acl-9 -> 1-acyl-sn-glycerol-3-phosphate acyltransferase, and Membrane bound O-acyl transferase, MBOAT
his-45, his-49, his-43, his-42, his-32, his-63, his-71, his-6, his-55, his-61, his-59, his-40, his-27, his-17, his-2, his-13 -> Nucleosome
his-49, his-42, his-71, his-6, his-55, his-59, his-40, his-27, his-2, his-13 -> Nucleosome
plpp-1.3, plc-1, dgk-4, dgk-2, plpp-1.1, dgk-3, mboa-2, lpin-1, dgk-5, K07B1.4, plpp-1.2 -> Diacylglycerol kinase, and Phosphatidate phosphatase activity
plpp-1.3, mboa-2, lpin-1, K07B1.4, plpp-1.2 -> Phosphatidate phosphatase activity, and Diacylglycerol O-acyltransferase activity
plc-1, dgk-4, dgk-2, dgk-3, dgk-5 -> Diacylglycerol kinase
cdgs-1, crls-1, pisy-1, pgs-1, cept-2 -> CDP-alcohol phosphatidyltransferase activity
his-42, his-55, his-59, his-2, his-13 -> Histone H3, and Nucleosome
psd-1, C03H5.4, pld-1, C07E3.9, paf-2, F09G2.8, ipla-2, M05B5.4, mboa-6, T05C3.6, pssy-2, paf-1, ipla-3, pssy-1, ZK370.4 -> Ether lipid metabolism, and Phosphatidylserine biosynthetic process
C03H5.4, C07E3.9, ipla-2, M05B5.4, ipla-3, ZK370.4 -> alpha-Linolenic acid metabolism, and Lysophospholipase patatin, conserved site
psd-1, pld-1, F09G2.8, T05C3.6, pssy-2, pssy-1 -> Synthesis of PS, and Phospholipase D activity
abhd-3.2, F28B3.5, M79.2, abhd-3.1, pqn-97 -> AB hydrolase 4 family, and Transmembrane protein 180
B0524.2, atgl-1, lid-1, abhd-5.1, abhd-5.2, hosl-1, C54G4.7, acs-22, abhd-11.1, dgat-2 -> Mixed, incl. Lipid droplet, and Triglyceride lipase activity
B0524.2, atgl-1, lid-1, abhd-5.2, hosl-1 -> Lipid droplet, and Triglyceride lipase activity
ckb-3, ckb-1, ckb-2, cka-1, pcyt-2.2, cka-2, pcyt-1, cept-1, pmt-2, F54D7.2, ath-1, gpcp-1, eppl-1, gpcp-2, ckc-1, ace-1, Y18H1A.11, pcyt-2.1, ace-2, ace-4, cha-1, pmt-1 -> Mixed, incl. Phosphatidylcholine biosynthetic process, and Cholinesterase
ckb-3, ckb-1, pcyt-2.2, pcyt-1, cept-1, pmt-2, F54D7.2, eppl-1, ckc-1, pcyt-2.1, pmt-1 -> Phosphatidylethanolamine biosynthetic process, and Phosphoethanolamine N-methyltransferase activity
ckb-3, pcyt-2.2, F54D7.2, eppl-1, ckc-1, pcyt-2.1 -> Phosphonate and phosphinate metabolism, and Ethanolamine kinase activity
